# Aldosterone synthesis and secretion - Eulemur rufifrons (Bennett's brown lemur)
KEGG pathway eruf04925
Organism: Eulemur rufifrons (Bennett's brown lemur) (Eukaryotes > Animals > Mammals > Primates)
Derived from the reference map by orthology, which does not show that the pathway is active here.
Only part of this genome's gene assignments is listed here.
Class: Organismal Systems > Endocrine system

## Interactions and regulation (reference wiring, genes placed by orthology)
  Key: -> activation, -| inhibition, => induced expression, =| repressed expression, --- binding, -+- dissociation, ..> indirect effect, -/- lost interaction, ... state change.
  AGT -> AGTR1
  AGTR1 -> GNAQ/GNA11
  GNAQ/GNA11 -> PLCB2 group (PLCB2, PLCB3, PLCB1, PLCB4)
  PLCB2 group -> D-myo-Inositol 1,4,5-trisphosphate; Diacylglycerol
  PLCB2 group -| KCNK3/KCNK9 (indirect effect)
  D-myo-Inositol 1,4,5-trisphosphate -> ITPR1/ITPR2
  Diacylglycerol -> PRKCA group (PRKCA, PRKCB, PRKCG, PRKCE)
  CAMK1D group (CAMK1D, CAMK1G, CAMK1, CAMK2D, CAMK2G, CAMK2B, CAMK2A, CAMK4) -> the complex of ATF1 + CREB1 group (CREB1, ATF2, ATF4, CREB3L2, CREB3L1, CREB3, CREB3L4, CREB3L3, CREB5, ATF6B, 138376966 [ATF4]) (phosphorylation)
  NR4A2 => STAR
  NR4A1 => STAR
  CREB1 group => STAR
  POMC is linked to MC2R (relation type not given)
  NPPA -> NPR1
  NPR1 -> 3',5'-Cyclic GMP
  3',5'-Cyclic GMP -> PDE2A
  ADCY1 group (ADCY1, ADCY2, ADCY3, ADCY4, ADCY5, ADCY6, ADCY7, ADCY8, ADCY9) -> 3',5'-Cyclic AMP
  3',5'-Cyclic AMP -> PRKACA/PRKACB
  PRKACA/PRKACB -> the complex of ATF1 + CREB1 group (phosphorylation)

## Genes
  138390075: 3beta-hydroxy-Delta5-steroid dehydrogenase / steroid Delta-isomerase [K00070; EC 1.1.1.145, 5.3.3.1]
  CYP11A1 (138397768): cholesterol monooxygenase (side-chain-cleaving) [K00498; EC 1.14.15.6]
  CYP21A2 (138395722): steroid 21-monooxygenase [K00513; EC 1.14.14.16]
  ATP1B4 (138378475): sodium/potassium-transporting ATPase subunit beta [K01540]
  ATP1B3 (138386626): sodium/potassium-transporting ATPase subunit beta [K01540]
  ATP1B1 (138390714): sodium/potassium-transporting ATPase subunit beta [K01540]
  ATP1B2 (138392507): sodium/potassium-transporting ATPase subunit beta [K01540]
  PRKCA (138392202): classical protein kinase C alpha type [K02677; EC 2.7.11.13]
  AGTR1 (138386601): angiotensin II receptor type 1 [K04166]
  MC2R (138383404): melanocortin 2 receptor [K04200]
  PRKACA (138389149): protein kinase A [K04345; EC 2.7.11.11]
  PRKACB (138389636): protein kinase A [K04345; EC 2.7.11.11]
  138376966: cyclic AMP-dependent transcription factor ATF-4 [K04374]
  ATF4 (138396412): cyclic AMP-dependent transcription factor ATF-4 [K04374]
  ATF2 (138384994): cyclic AMP-dependent transcription factor ATF-2 [K04450]
  NR4A1 (138396653): nuclear receptor subfamily 4 group A member 1 [K04465]
  CAMK2D (138375514): calcium/calmodulin-dependent protein kinase (CaM kinase) II [K04515; EC 2.7.11.17]
  CAMK2G (138376203): calcium/calmodulin-dependent protein kinase (CaM kinase) II [K04515; EC 2.7.11.17]
  CAMK2B (138377307): calcium/calmodulin-dependent protein kinase (CaM kinase) II [K04515; EC 2.7.11.17]
  CAMK2A (138393213): calcium/calmodulin-dependent protein kinase (CaM kinase) II [K04515; EC 2.7.11.17]
  GNAQ (138388349): guanine nucleotide-binding protein G(q) subunit alpha [K04634]
  GNA11 (138401943): guanine nucleotide-binding protein subunit alpha-11 [K04635]
  CACNA1C (138396282): voltage-dependent calcium channel L type alpha-1C [K04850]
  CACNA1D (138388235): voltage-dependent calcium channel L type alpha-1D [K04851]
  CACNA1F (138378301): voltage-dependent calcium channel L type alpha-1F [K04853]
  CACNA1G (138391461): voltage-dependent calcium channel T type alpha-1G [K04854]
  CACNA1H (138394409): voltage-dependent calcium channel T type alpha-1H [K04855]
  CACNA1I (138397388): voltage-dependent calcium channel T type alpha-1I [K04856]
  CACNA1S (138375738): voltage-dependent calcium channel L type alpha-1S [K04857]
  KCNK3 (138399573): potassium channel subfamily K member 3 [K04914]
  KCNK9 (138381614): potassium channel subfamily K member 9 [K04919]
  ITPR1 (138388265): inositol 1,4,5-triphosphate receptor type 1 [K04958]
  ITPR2 (138396937): inositol 1,4,5-triphosphate receptor type 2 [K04959]
  KCNJ5 (138383644): potassium inwardly-rectifying channel subfamily J member 5 [K04999]
  POMC (138399991): proopiomelanocortin [K05228]
  ATP2B4 (138375848): P-type Ca2+ transporter type 2B [K05850; EC 7.2.2.10]
  ATP2B3 (138379125): P-type Ca2+ transporter type 2B [K05850; EC 7.2.2.10]
  ATP2B2 (138393245): P-type Ca2+ transporter type 2B [K05850; EC 7.2.2.10]
  ATP2B1 (138397012): P-type Ca2+ transporter type 2B [K05850; EC 7.2.2.10]
  PLCB2 (138376942): phosphatidylinositol phospholipase C, beta [K05858; EC 3.1.4.11]
  PLCB3 (138385371): phosphatidylinositol phospholipase C, beta [K05858; EC 3.1.4.11]
  PLCB1 (138400531): phosphatidylinositol phospholipase C, beta [K05858; EC 3.1.4.11]
  PLCB4 (138400764): phosphatidylinositol phospholipase C, beta [K05858; EC 3.1.4.11]
  CAMK4 (138398291): calcium/calmodulin-dependent protein kinase IV [K05869; EC 2.7.11.17]
  CREB1 (138383111): cyclic AMP-responsive element-binding protein 1 [K05870]
  LIPE (138374319): hormone-sensitive lipase [K07188; EC 3.1.1.79]
  ADCY1 (138377443): adenylate cyclase 1 [K08041; EC 4.6.1.1]
  ADCY2 (138397966): adenylate cyclase 2 [K08042; EC 4.6.1.1]
  ADCY3 (138400210): adenylate cyclase 3 [K08043; EC 4.6.1.1]
  ADCY4 (138394354): adenylate cyclase 4 [K08044; EC 4.6.1.1]
  ADCY5 (138387925): adenylate cyclase 5 [K08045; EC 4.6.1.1]
  ADCY6 (138397209): adenylate cyclase 6 [K08046; EC 4.6.1.1]
  ADCY7 (138373719): adenylate cyclase 7 [K08047; EC 4.6.1.1]
  ADCY8 (138381628): adenylate cyclase 8 [K08048; EC 4.6.1.1]
  ADCY9 (138394715): adenylate cyclase 9 [K08049; EC 4.6.1.1]
  NR4A2 (138386190): nuclear receptor subfamily 4 group A member 2 [K08558]
  CAMK1D (138375286): calcium/calmodulin-dependent protein kinase I [K08794; EC 2.7.11.17]
  CAMK1G (138375687): calcium/calmodulin-dependent protein kinase I [K08794; EC 2.7.11.17]
  CAMK1 (138388271): calcium/calmodulin-dependent protein kinase I [K08794; EC 2.7.11.17]
  CREB5 (138377257): cyclic AMP-responsive element-binding protein 5 [K09047]
  CREB3L2 (138376804): cyclic AMP-responsive element-binding protein 3 [K09048]
  CREB3L1 (138384372): cyclic AMP-responsive element-binding protein 3 [K09048]
  CREB3 (138388413): cyclic AMP-responsive element-binding protein 3 [K09048]
  CREB3L4 (138389956): cyclic AMP-responsive element-binding protein 3 [K09048]
  CREB3L3 (138390745): cyclic AMP-responsive element-binding protein 3 [K09048]
  ATF6B (138395188): cyclic AMP-dependent transcription factor ATF-6 beta [K09049]
  ATF1 (138397093): activating transcription factor 1 [K09053]
  AGT (138393421): angiotensinogen [K09821]
  NPR1 (138390819): atrial natriuretic peptide receptor 1 [K12323; EC 4.6.1.2]
  NPPA (138390235): natriuretic peptide A [K12334]
  SCARB1 (138401569): scavenger receptor class B, member 1 [K13885]
  138401462: calcium release-activated calcium channel protein 1 [K16056]
  STAR (138393789): steroidogenic acute regulatory protein, mitochondrial [K16931]
  PRKCE (138400272): novel protein kinase C epsilon type [K18050; EC 2.7.11.13]
  PDE2A (138385177): cGMP-dependent 3',5'-cyclic phosphodiesterase [K18283; EC 3.1.4.17]
  PRKCB (138394202): classical protein kinase C beta type [K19662; EC 2.7.11.13]
  PRKCG (138374514): classical protein kinase C gamma type [K19663; EC 2.7.11.13]
